Disease: congenital disorder of deglycosylation 1
Species: Mus musculus
Database: Rat Genome Database disease ontology annotations
Description: A carbohydrate metabolic disorder that is characterized by global developmental delay, hypotonia, abnormal involuntary movements, and alacrima or poor tear production and that has material basis in homozygous or compound heterozygous mutation in the NGLY1 gene on chromosome 3p24.
Identifier: DOID:0060728
Synonyms: CDDG; CDDG1; deficiency of N-glycanase 1; NGLY1-CDDG; NGLY1-deficiency; NGLY1-related condition
Parent terms: is a autosomal recessive disease; is a congenital disorder of deglycosylation
Evidence codes: ISO sequence orthology

Genes annotated directly (1):
- Ngly1 (N-glycanase 1): ISO from OMIM; ISO from ClinVar PMID:16199547; ISO PMID:32259258
